Pathway: Lysine degradation - Planctobacterium marinum
KEGG pathway pmaw00310
Organism: Planctobacterium marinum (Prokaryotes > Bacteria > other Gammaproteobacteria > Planctobacterium)
Genes are placed on KEGG's reference pathway by orthology. The organism may not use every step.
Only part of this genome's gene assignments is listed here.
Class: Metabolism > Amino acid metabolism

## Reactions
  (S)-2-Hydroxyglutarate => 2-Oxoglutarate. (S)-2-Hydroxyglutarate + Quinone <=> 2-Oxoglutarate + Hydroquinone (R12217, EC 1.1.5.13). Catalysed by (S)-2-hydroxyglutarate dehydrogenase: MACH26_25600.
  Glutaryl-CoA => Crotonoyl-CoA. Glutaryl-CoA + Electron-transferring flavoprotein <=> Crotonoyl-CoA + Reduced electron-transferring flavoprotein + CO2 (R02488, EC 1.3.8.6). Catalysed by glutaryl-CoA dehydrogenase: MACH26_37140.
  Crotonoyl-CoA => (S)-3-Hydroxybutanoyl-CoA. (S)-3-Hydroxybutanoyl-CoA <=> Crotonoyl-CoA + H2O (R03026, EC 4.2.1.17). Catalysed by 3-hydroxyacyl-CoA dehydrogenase / enoyl-CoA hydratase / 3-hydroxybutyryl-CoA epimerase: fadJ (MACH26_17360); 3-hydroxyacyl-CoA dehydrogenase / enoyl-CoA hydratase / 3-hydroxybutyryl-CoA epimerase / enoyl-CoA isomerase: fadB (MACH26_01980).
  (S)-3-Hydroxybutanoyl-CoA <=> Acetoacetyl-CoA. (S)-3-Hydroxybutanoyl-CoA + NAD+ <=> Acetoacetyl-CoA + NADH + H+ (R01975, EC 1.1.1.35). Catalysed by 3-hydroxyacyl-CoA dehydrogenase / enoyl-CoA hydratase / 3-hydroxybutyryl-CoA epimerase: fadJ; 3-hydroxyacyl-CoA dehydrogenase / enoyl-CoA hydratase / 3-hydroxybutyryl-CoA epimerase / enoyl-CoA isomerase: fadB.
  Acetoacetyl-CoA => Acetyl-CoA. 2 Acetyl-CoA <=> CoA + Acetoacetyl-CoA (R00238, EC 2.3.1.9). Catalysed by acetyl-CoA C-acetyltransferase: ivdA (MACH26_23180).
  L-Lysine <=> D-Lysine (R00460, EC 5.1.1.10). Catalysed by amino-acid racemase: MACH26_10620.
  (R)-2-Hydroxyglutarate <=> 2-Oxoglutarate (R13036, EC 1.1.-.-). Catalysed by (R)-2-hydroxyglutarate dehydrogenase: MACH26_16720.
  [Dihydrolipoyllysine-residue succinyltransferase] S-glutaryldihydrolipoyllysine => Glutaryl-CoA. Glutaryl-CoA + Enzyme N6-(dihydrolipoyl)lysine <=> CoA + [Dihydrolipoyllysine-residue succinyltransferase] S-glutaryldihydrolipoyllysine (R02571, EC 2.3.1.61). Catalysed by 2-oxoglutarate dehydrogenase E2 component (dihydrolipoamide succinyltransferase): sucB (MACH26_23770).
  Enzyme N6-(dihydrolipoyl)lysine => Enzyme N6-(lipoyl)lysine. Enzyme N6-(dihydrolipoyl)lysine + NAD+ <=> Enzyme N6-(lipoyl)lysine + NADH + H+ (R07618, EC 1.8.1.4). Catalysed by dihydrolipoyl dehydrogenase: lpdA (MACH26_11420).
  D-Lysine <=> 6-Amino-2-oxohexanoate. D-Lysine + 2-Oxo acid <=> 6-Amino-2-oxohexanoate + D-Amino acid (R02851, EC 2.6.1.21). Catalysed by D-alanine transaminase: MACH26_23460.
  4-Trimethylammoniobutanal => 4-Trimethylammoniobutanoate. 4-Trimethylammoniobutanal + NAD+ + H2O <=> 4-Trimethylammoniobutanoate + NADH + H+ (R03283, EC 1.2.1.3). Catalysed by aldehyde dehydrogenase (NAD+): MACH26_01890.
